Pancreatic cancer - Bubalus kerabau (carabao)
KEGG pathway bke05212
Organism: Bubalus kerabau (carabao) (Eukaryotes > Animals > Mammals > Artiodactyla)
The steps and any description are KEGG's general ones. This genome's genes are matched to them by orthology.
Only part of this genome's gene assignments is listed here.
Class: Human Diseases > Cancer: specific types

Infiltrating ductal adenocarcinoma is the most common malignancy of the pancreas. When most investigators use the term 'pancreatic cancer' they are referring to pancreatic ductal adenocarcinoma (PDA). Normal duct epithelium progresses to infiltrating cancer through a series of histologically defined precursors (PanINs). The overexpression of HER-2/neu and activating point mutations in the K-ras gene occur early, inactivation of the p16 gene at an intermediate stage, and the inactivation of p53, SMAD4, and BRCA2 occur relatively late. Activated K-ras engages multiple effector pathways. Although EGF receptors are conventionally regarded as upstream activators of RAS proteins, they can also act as RAS signal transducers via RAS-induced autocrine activation of the EGFR family ligands. Moreover, PDA shows extensive genomic instability and aneuploidy. Telomere attrition and mutations in p53 and BRCA2 are likely to contribute to these phenotypes. Inactivation of the SMAD4 tumour suppressor gene leads to loss of the inhibitory influence of the transforming growth factor-beta signalling pathway.

Interactions and regulation (reference wiring, genes placed by orthology):
- KRAS activates PIK3CA group (PIK3CA, PIK3CB, PIK3CD, PIK3R2, PIK3R1, PIK3R3), BRAF/RAF1/ARAF and RALGDS.
- BRAF/RAF1/ARAF activates MAP2K1 by phosphorylation.
- MAP2K1 activates MAPK1/MAPK3 and MAPK8/MAPK9/MAPK10 by phosphorylation.
- RALGDS activates RALA/RALB.
- RALA/RALB activates RALBP1 and PLD1/PLD2.
- PLD1/PLD2 activates Phosphatidate.
- RALBP1 inhibits RAC1/RAC2/129650209 [CDC42].
- Phosphatidylinositol-3,4,5-trisphosphate activates PIK3CA group, ARHGEF6 and AKT2/AKT1/AKT3.
- ARHGEF6 activates RAC1/RAC2.
- RAC1/RAC2 activates NFKB1/RELA.
- AKT2/AKT1/AKT3 activates CHUK/IKBKB/IKBKG by phosphorylation.
- AKT2/AKT1/AKT3 inhibits BAD and CASP9 by phosphorylation.
- BAD inhibits BCL2L1.
- CHUK/IKBKB/IKBKG activates NFKB1/RELA.
- EGF activates EGFR.
- EGFR binds ERBB2.
- The complex of ERBB2 + EGFR activates JAK1.
- The complex of ERBB2 + EGFR acts indirectly on PIK3CA group.
- PIK3CA group activates Phosphatidylinositol-3,4,5-trisphosphate.
- AKT2/AKT1/AKT3 activates BCL2L1.
- AKT2/AKT1/AKT3 acts indirectly on NFKB1/RELA.
- AKT2/AKT1/AKT3 activates MTOR by phosphorylation.
- MTOR activates RPS6KB1/RPS6KB2.
- NFKB1/RELA induces expression of VEGFA.
- JAK1 activates STAT3 and STAT1 by phosphorylation.
- STAT1 induces expression of VEGFA.
- STAT3 induces expression of VEGFA.
- CDK4/CDK6 phosphorylates RB1.
- RB1 dissociates from E2F1/E2F2/E2F3.
- TGFB1/TGFB2/TGFB3 activates the complex of TGFBR1 + TGFBR2.
- The complex of TGFBR1 + TGFBR2 activates SMAD2/SMAD3 by phosphorylation.
- SMAD2/SMAD3 binds SMAD4.
- TGFBR1 binds TGFBR2.
- BRCA2 binds RAD51.

Genes:
- PIK3CA (129643848): phosphatidylinositol-4,5-bisphosphate 3-kinase catalytic subunit alpha/beta/delta [K00922; EC 2.7.1.153]
- PIK3CB (129644127): phosphatidylinositol-4,5-bisphosphate 3-kinase catalytic subunit alpha/beta/delta [K00922; EC 2.7.1.153]
- PIK3CD (129653077): phosphatidylinositol-4,5-bisphosphate 3-kinase catalytic subunit alpha/beta/delta [K00922; EC 2.7.1.153]
- PLD1 (129643890): phospholipase D1/2 [K01115; EC 3.1.4.4]
- PLD2 (129651335): phospholipase D1/2 [K01115; EC 3.1.4.4]
- CDK4 (129650362): cyclin-dependent kinase 4 [K02089; EC 2.7.11.22]
- CDK6 (129658878): cyclin-dependent kinase 6 [K02091; EC 2.7.11.22]
- BAD (129652381): Bcl-2-antagonist of cell death [K02158]
- BAX (129632171): apoptosis regulator BAX [K02159]
- NFKB1 (129657537): nuclear factor NF-kappa-B p105 subunit [K02580]
- PIK3R2 (129623668): phosphoinositide-3-kinase regulatory subunit alpha/beta/delta [K02649]
- PIK3R1 (129633234): phosphoinositide-3-kinase regulatory subunit alpha/beta/delta [K02649]
- PIK3R3 (129655509): phosphoinositide-3-kinase regulatory subunit alpha/beta/delta [K02649]
- POLK (129620837): DNA polymerase kappa [K03511; EC 2.7.7.7]
- EGF (129657394): epidermal growth factor [K04357]
- EGFR (129634993): epidermal growth factor receptor [K04361; EC 2.7.10.1]
- BRAF (129659580): B-Raf proto-oncogene serine/threonine-protein kinase [K04365; EC 2.7.11.1]
- RAF1 (129634939): RAF proto-oncogene serine/threonine-protein kinase [K04366; EC 2.7.11.1]
- MAP2K1 (129620923): mitogen-activated protein kinase kinase 1 [K04368; EC 2.7.12.2]
- MAPK1 (129629641): mitogen-activated protein kinase 1/3 [K04371; EC 2.7.11.24]
- MAPK3 (129637806): mitogen-activated protein kinase 1/3 [K04371; EC 2.7.11.24]
- TGFBR2 (129635368): TGF-beta receptor type-2 [K04388; EC 2.7.11.30]
- RAC1 (129638016): Ras-related C3 botulinum toxin substrate 1 [K04392]
- 129650209: cell division control protein 42 [K04393]
- CASP9 (129653192): caspase 9 [K04399; EC 3.4.22.62]
- GADD45B (129642090): growth arrest and DNA-damage-inducible protein [K04402]
- GADD45G (129650531): growth arrest and DNA-damage-inducible protein [K04402]
- GADD45A (129655295): growth arrest and DNA-damage-inducible protein [K04402]
- MAPK8 (129621619): mitogen-activated protein kinase 8/9/10 (c-Jun N-terminal kinase) [K04440; EC 2.7.11.24]
- MAPK9 (129622338): mitogen-activated protein kinase 8/9/10 (c-Jun N-terminal kinase) [K04440; EC 2.7.11.24]
- MAPK10 (129658072): mitogen-activated protein kinase 8/9/10 (c-Jun N-terminal kinase) [K04440; EC 2.7.11.24]
- AKT2 (129630832): RAC serine/threonine-protein kinase [K04456; EC 2.7.11.1]
- AKT1 (129633877): RAC serine/threonine-protein kinase [K04456; EC 2.7.11.1]
- AKT3 (129652971): RAC serine/threonine-protein kinase [K04456; EC 2.7.11.1]
- CHUK (129636846): inhibitor of nuclear factor kappa-B kinase subunit alpha [K04467; EC 2.7.11.10]
- RAD51 (129621233): DNA repair protein RAD51 [K04482]
- SMAD2 (129636127): mothers against decapentaplegic homolog 2 [K04500]
- SMAD4 (129636247): mothers against decapentaplegic homolog 4 [K04501]
- BCL2L1 (129625823): Bcl-2-like 1 (apoptosis regulator Bcl-X) [K04570]
- TGFBR1 (129650307): TGF-beta receptor type-1 [K04674; EC 2.7.11.30]
- RPS6KB1 (129649709): ribosomal protein S6 kinase beta [K04688; EC 2.7.11.1]
- RPS6KB2 (129652260): ribosomal protein S6 kinase beta [K04688; EC 2.7.11.1]
- STAT3 (129648973): signal transducer and activator of transcription 3 [K04692]
- RELA (129652322): transcription factor p65 [K04735]
- ERBB2 (129649034): receptor tyrosine-protein kinase erbB-2 [K05083; EC 2.7.10.1]
- VEGFA (129645852): vascular endothelial growth factor A [K05448]
- ARHGEF6 (129640315): Rho guanine nucleotide exchange factor 6 [K05729]
- RB1 (129624350): retinoblastoma-associated protein [K06618]
- E2F3 (129645501): transcription factor E2F3 [K06620]
- CDKN1A (129645971): cyclin-dependent kinase inhibitor 1A [K06625]
- MTOR (129653055): serine/threonine-protein kinase mTOR [K07203; EC 2.7.11.1]
- IKBKB (129642972): inhibitor of nuclear factor kappa-B kinase subunit beta [K07209; EC 2.7.11.10]
- IKBKG (129639558): inhibitor of nuclear factor kappa-B kinase subunit gamma [K07210]
- KRAS (129646279): GTPase KRas [K07827]
- RALA (129659421): Ras-related protein Ral-A [K07834]
- RALB (129646554): Ras-related protein Ral-B [K07835]
- RAC2 (129647002): Ras-related C3 botulinum toxin substrate 2 [K07860]
- RALGDS (129623692): ral guanine nucleotide dissociation stimulator [K08732]
- RALBP1 (129636317): RalA-binding protein 1 [K08773]
- BRCA2 (129624449): breast cancer 2 susceptibility protein [K08775]
- ARAF (129638604): A-Raf proto-oncogene serine/threonine-protein kinase [K08845; EC 2.7.11.1]
- E2F2 (129647066): transcription factor E2F2 [K09389]
- DDB2 (129627646): DNA damage-binding protein 2 [K10140]
- JAK1 (129655319): Janus kinase 1 [K11217; EC 2.7.10.2]
- STAT1 (129646568): signal transducer and activator of transcription 1 [K11220]
- TGFB1 (129631697): transforming growth factor beta-1 [K13375]
- TGFB2 (129652852): transforming growth factor beta-2 [K13376]
- TGFB3 (129621827): transforming growth factor beta-3 [K13377]
- BAK1 (129646039): Bcl-2 homologous antagonist/killer [K14021]
- E2F1 (129625855): transcription factor E2F1 [K17454]
- SMAD3 (129620931): mothers against decapentaplegic homolog 3 [K23605]
